A KEGG organism pathway
Organism: Bufo gargarizans (Asiatic toad) (Eukaryotes > Animals > Amphibians > Anura)
The steps and any description are KEGG's general ones. This genome's genes are matched to them by orthology.

Genes
  122922562: dihydrofolate reductase-like [K00287; EC 1.5.1.3]
  DHFR (122924688): dihydrofolate reductase [K00287; EC 1.5.1.3]
  MTHFD1 (122921873): C-1-tetrahydrofolate synthase, cytoplasmic [K00288; EC 1.5.1.5, 3.5.4.9, 6.3.4.3]
  122924738: betaine--homocysteine S-methyltransferase 1 [K00544; EC 2.1.1.5]
  122930895: homocysteine S-methyltransferase 1-like isoform X1 [K00547; EC 2.1.1.10]
  122930896: homocysteine S-methyltransferase 1-like [K00547; EC 2.1.1.10]
  MTR (122933901): methionine synthase isoform X1 [K00548; EC 2.1.1.13]
  TYMS (122938440): thymidylate synthase isoform X1 [K00560; EC 2.1.1.45]
  SHMT2 (122931100): serine hydroxymethyltransferase, mitochondrial [K00600; EC 2.1.2.1]
  122945018: LOW QUALITY PROTEIN: serine hydroxymethyltransferase, cytosolic-like [K00600; EC 2.1.2.1]
  122945176: serine hydroxymethyltransferase, cytosolic-like [K00600; EC 2.1.2.1]
  FPGS (122946098): folylpolyglutamate synthase, mitochondrial isoform X1 [K01930; EC 6.3.2.17]
  MTHFS (122927463): 5-formyltetrahydrofolate cyclo-ligase [K01934; EC 6.3.3.2]
  122926612: solute carrier organic anion transporter family, member 1B [K05043]
  122944530: multidrug resistance-associated protein 1-like [K05665; EC 7.6.2.3]
  122944705: multidrug resistance-associated protein 1-like [K05665; EC 7.6.2.3]
  122945092: multidrug resistance-associated protein 1-like isoform X1 [K05665; EC 7.6.2.3]
  122941131: ATP-binding cassette sub-family C member 2-like [K05666]
  122942204: ATP-binding cassette sub-family C member 2-like [K05666]
  ABCC3 (122939975): ATP-binding cassette, subfamily C (CFTR/MRP), member 3 [K05667]
  122931157: ATP-binding cassette, subfamily C (CFTR/MRP), member 5 [K05668]
  ABCC5 (122934133): ATP-binding cassette, subfamily C (CFTR/MRP), member 5 [K05668]
  ABCC4 (122930907): ATP-binding cassette, subfamily C (CFTR/MRP), member 4 [K05673]
  ABCG2 (122944706): broad substrate specificity ATP-binding cassette transporter ABCG2 isoform X1 [K05681]
  122920659: solute carrier family 22 member 6-B-like [K08203]
  122932642: folate receptor alpha-like [K13649]
  SLCO2B1 (122932551): solute carrier organic anion transporter family, member 2B [K14352]
  122922105: putative N-acetylated-alpha-linked acidic dipeptidase isoform X1 [K14592; EC 3.4.17.21]
  122922106: putative N-acetylated-alpha-linked acidic dipeptidase isoform X1 [K14592; EC 3.4.17.21]
  FOLH1B (122932891): putative N-acetylated-alpha-linked acidic dipeptidase isoform X1 [K14592; EC 3.4.17.21]
  SLC19A1 (122944704): solute carrier family 19 (folate transporter), member 1 [K14609]
  SLC46A1 (122932315): MFS transporter, PCFT/HCP family, solute carrier family 46 (folate transporter), member 1 [K14613]
  122932442: MFS transporter, PCFT/HCP family, solute carrier family 46 (folate transporter), member 1 [K14613]
  122935456: MFS transporter, PCFT/HCP family, solute carrier family 46 (folate transporter), member 1 [K14613]
  MTHFR (122928824): methylenetetrahydrofolate reductase [K25004; EC 1.5.1.53]

This pathway is Folate transport and metabolism - Bufo gargarizans (Asiatic toad).
KEGG pathway bgar04981
Class: Organismal Systems > Digestive system
